Organism: Sesamum indicum
Source: PlantRegMap
Method: promoter scan with the factor's binding motif, no further support

Genes with the motif in their promoter (344):
LOC105155400, LOC105155411, LOC105155649, LOC105155702, LOC105155831, LOC105155897, LOC105155987, LOC105156221, LOC105156437, LOC105156633, LOC105156735, LOC105156776, LOC105156867, LOC105157071, LOC105157189, LOC105157225, LOC105157246, LOC105157248, LOC105157295, LOC105157412, LOC105157418, LOC105157426, LOC105157489, LOC105157509, LOC105157677,
LOC105157727, LOC105157767, LOC105157794, LOC105157895, LOC105158076, LOC105158233, LOC105158234, LOC105158238, LOC105158245, LOC105158273, LOC105158402, LOC105158425, LOC105158515, LOC105158632, LOC105158638, LOC105158737, LOC105158745, LOC105158887, LOC105158996, LOC105159001, LOC105159024, LOC105159045, LOC105159098, LOC105159272, LOC105159289,
LOC105159318, LOC105159407, LOC105159486, LOC105159610, LOC105159705, LOC105159856, LOC105160076, LOC105160151, LOC105160408, LOC105160487, LOC105160559, LOC105160642, LOC105160696, LOC105160779, LOC105160783, LOC105160879, LOC105160883, LOC105161042, LOC105161063, LOC105161078, LOC105161113, LOC105161118, LOC105161150, LOC105161186, LOC105161215,
LOC105161282, LOC105161368, LOC105161514, LOC105161577, LOC105161614, LOC105161649, LOC105161721, LOC105161746, LOC105161759, LOC105161824, LOC105161927, LOC105161934, LOC105162068, LOC105162069, LOC105162136, LOC105162229, LOC105162549, LOC105162602, LOC105162700, LOC105162806, LOC105162818, LOC105162844, LOC105162893, LOC105163012, LOC105163016,
LOC105163032, LOC105163051, LOC105163053, LOC105163067, LOC105163101, LOC105163213, LOC105163250, LOC105163260, LOC105163426, LOC105163454, LOC105163462, LOC105163630, LOC105163760, LOC105163793, LOC105163830, LOC105163969, LOC105164058, LOC105164206, LOC105164258, LOC105164259, LOC105164266, LOC105164335, LOC105164396, LOC105164419, LOC105164531,
LOC105164575, LOC105164768, LOC105165022, LOC105165062, LOC105165076, LOC105165081, LOC105165129, LOC105165255, LOC105165309, LOC105165316, LOC105165343, LOC105165383, LOC105165482, LOC105165552, LOC105165678, LOC105165733, LOC105165763, LOC105165830, LOC105165836, LOC105165852, LOC105165902, LOC105165955, LOC105166039, LOC105166078, LOC105166202,
LOC105166227, LOC105166312, LOC105166324, LOC105166336, LOC105166365, LOC105166420, LOC105166421, LOC105166515, LOC105166719, LOC105166881, LOC105166971, LOC105166972, LOC105167026, LOC105167109, LOC105167146, LOC105167203, LOC105167207, LOC105167447, LOC105167673, LOC105167702, LOC105167743, LOC105167910, LOC105167976, LOC105168000, LOC105168038,
LOC105168081, LOC105168211, LOC105168441, LOC105168588, LOC105168645, LOC105168729, LOC105169015, LOC105169104, LOC105169415, LOC105169501, LOC105169527, LOC105169612, LOC105169659, LOC105169681, LOC105169786, LOC105169915, LOC105169951, LOC105170119, LOC105170454, LOC105170499, LOC105170558, LOC105170623, LOC105170710, LOC105170766, LOC105170919,
LOC105170971, LOC105171015, LOC105171057, LOC105171171, LOC105171445, LOC105171606, LOC105171614, LOC105171628, LOC105171740, LOC105171891, LOC105172037, LOC105172155, LOC105172304, LOC105172343, LOC105172375, LOC105172392, LOC105172599, LOC105172678, LOC105172791, LOC105172796, LOC105172859, LOC105172907, LOC105172936, LOC105173048, LOC105173064,
LOC105173088, LOC105173136, LOC105173152, LOC105173238, LOC105173348, LOC105173427, LOC105173466, LOC105173486, LOC105173492, LOC105173528, LOC105173664, LOC105173698, LOC105173716, LOC105173757, LOC105173758, LOC105173767, LOC105173783, LOC105173799, LOC105173828, LOC105173833, LOC105173880, LOC105173901, LOC105174082, LOC105174091, LOC105174172,
LOC105174347, LOC105174384, LOC105174485, LOC105174503, LOC105174591, LOC105174644, LOC105174849, LOC105174935, LOC105174992, LOC105175090, LOC105175094, LOC105175144, LOC105175178, LOC105175252, LOC105175413, LOC105175477, LOC105175494, LOC105175568, LOC105175660, LOC105175782, LOC105175798, LOC105175836, LOC105175837, LOC105175891, LOC105176132,
LOC105176144, LOC105176183, LOC105176332, LOC105176357, LOC105176362, LOC105176448, LOC105176493, LOC105176498, LOC105176597, LOC105176613, LOC105176614, LOC105176699, LOC105176796, LOC105176906, LOC105176924, LOC105176933, LOC105177006, LOC105177094, LOC105177337, LOC105177462, LOC105177490, LOC105177537, LOC105177588, LOC105177623, LOC105177636,
LOC105177645, LOC105177647, LOC105177648, LOC105177699, LOC105177853, LOC105178122, LOC105178141, LOC105178167, LOC105178192, LOC105178235, LOC105178273, LOC105178322, LOC105178377, LOC105178403, LOC105178481, LOC105178495, LOC105178633, LOC105178640, LOC105178675, LOC105178685, LOC105178780, LOC105178784, LOC105178821, LOC105179121, LOC105179135,
LOC105179249, LOC105179312, LOC105179342, LOC105179683, LOC105180037, LOC105180046, LOC105180202, LOC105180333, LOC105180338, TRNAA-AGC, TRNAD-GUC, TRNAE-CUC, TRNAG-GCC, TRNAP-AGG, TRNAQ-CUG, TRNAQ-UUG, TRNAR-UCG, TRNAV-AAC, TRNAV-CAC

Regulon: LOC105175642 targets
